# Coenzyme metabolism > biotin biosynthesis

Organism: Aegilops tauschii
Source: MapMan bin assignment (PLAZA 5.0)

Coenzyme metabolism > biotin biosynthesis > 7-keto-8-aminopelargonic acid (KAPA) synthase (2):
AET1Gv20550500, AET3Gv20666500

Coenzyme metabolism > biotin biosynthesis > bifunctional diaminopelargonic acid (DAPA) aminotransferase and dethiobiotin synthetase (1):
- AET6Gv20413900

Coenzyme metabolism > biotin biosynthesis > biotin synthase (1):
AET7Gv20653500

Coenzyme metabolism > biotin biosynthesis > biotin:protein ligase (1):
AET6Gv20358900

Identifier: 7.6
Parent bin: Coenzyme metabolism
Child terms with annotated genes: Coenzyme metabolism > biotin biosynthesis > 7-keto-8-aminopelargonic acid (KAPA) synthase (2); Coenzyme metabolism > biotin biosynthesis > bifunctional diaminopelargonic acid (DAPA) aminotransferase and dethiobiotin synthetase (1); Coenzyme metabolism > biotin biosynthesis > biotin synthase (1); Coenzyme metabolism > biotin biosynthesis > biotin:protein ligase (1)
